A KEGG organism pathway
Organism: Janibacter indicus (Prokaryotes > Bacteria > Actinomycetota > Janibacter)
Derived from the reference map by orthology, which does not show that the pathway is active here.

[Reactions]
  di-trans,poly-cis-Undecaprenyl diphosphate => di-trans,poly-cis-Undecaprenyl phosphate. di-trans,poly-cis-Undecaprenyl diphosphate + H2O <=> di-trans,poly-cis-Undecaprenyl phosphate + Orthophosphate (R05627, EC 3.6.1.27). Catalysed by undecaprenyl-diphosphatase: ASJ30_10250.
  UDP-N-acetyl-D-glucosamine + di-trans,poly-cis-Undecaprenyl phosphate => N-Acetyl-alpha-D-glucosaminyl-diphospho-ditrans,octacis-undecaprenol. UDP-N-acetyl-D-glucosamine + di-trans,poly-cis-Undecaprenyl phosphate <=> N-Acetyl-alpha-D-glucosaminyl-diphospho-ditrans,octacis-undecaprenol + UMP (R12859, EC 2.7.8.33). Catalysed by UDP-GlcNAc:undecaprenyl-phosphate/decaprenyl-phosphate GlcNAc-1-phosphate transferase: ASJ30_04215.

[Other genes on the map]
  ASJ30_01755: hypothetical protein [K01005; EC 2.7.8.-]

The pathway described above: Teichoic acid biosynthesis - Janibacter indicus
KEGG pathway jte00552
Class: Metabolism > Glycan biosynthesis and metabolism
